Fatty acid biosynthesis in Candolleomyces aberdarensis

Class: Lipid metabolism. Proteins placed by automatic annotation (unreviewed entries).

Member: very-long-chain (3R)-3-hydroxyacyl-CoA dehydratase (EC 4.2.1.134). Genes: EST38_g11548 (A0A4Q2D625)
  a very-long-chain (3R)-3-hydroxyacyl-CoA = a very-long-chain (2E)-enoyl-CoA + H2O [RHEA:45812]
